# primary hyperoxaluria type 1 pathway

Organism: Heterocephalus glaber
Source: Rat Genome Database Pathway Ontology annotations
Evidence codes: ISO sequence orthology

Hyperoxaluria results from alteration in the glyoxylate metabolic pathway. Type 1 is due to mutations in the alanine-glyoxylate aminotransferase (AGXT) enzyme.

Genes annotated directly: ISO from SMPDB (5):
- Agxt (alanine--glyoxylate aminotransferase)
- Aars2 (alanyl-tRNA synthetase 2, mitochondrial)
- Aars1 (alanyl-tRNA synthetase 1)
- Pc (pyruvate carboxylase)
- Gpt (glutamic--pyruvic transaminase)

Identifier: PW:0001782
Synonyms: primary hyperoxaluria type 1 disease pathway
Parent terms: is a primary hyperoxaluria pathway
